Organism: Eudyptes chrysocome. Proteins placed by automatic annotation (unreviewed entries).

Sub-pathway: pyridoxal 5'-phosphate from pyridoxal
Step 1 of 1: pyridoxal kinase (EC 2.7.1.35). Genes: Pdxk (FQV12_0011010, A0A8J4P2B8)
  pyridoxal + ATP = pyridoxal 5'-phosphate + ADP + H(+) [RHEA:10224]
  pyridoxamine + ATP = pyridoxamine 5'-phosphate + ADP + H(+) [RHEA:25104]
  pyridoxine + ATP = pyridoxine 5'-phosphate + ADP + H(+) [RHEA:25108]

Sub-pathway: pyridoxal 5'-phosphate from pyridoxine 5'-phosphate
Step 1 of 1: pyridoxal 5'-phosphate synthase (EC 1.4.3.5). Genes: Pnpo (FQV12_0010669, A0A8J4NRA7)
  pyridoxine 5'-phosphate + O2 = pyridoxal 5'-phosphate + H2O2 [RHEA:15149]
  pyridoxamine 5'-phosphate + O2 + H2O = pyridoxal 5'-phosphate + H2O2 + NH4(+) [RHEA:15817]

Pathway: pyridoxal 5'-phosphate salvage (cofactor metabolism) in Eudyptes chrysocome.
